Organism: Geodermatophilaceae bacterium NBWT11, genome GCA_014218215.1 (Actinomycetota); 7 of 9 orthologous groups of one pathway present.

- NadB, Aspartate oxidase (COG0029; EC 1.4.3.16): F1C76_13485 (QNG37460.1, 567 aa)
- NadA, Quinolinate synthase (COG0379; EC 2.5.1.72): F1C76_17745 (QNG38165.1, 339 aa)
- NadC, Nicotinate-nucleotide pyrophosphorylase (COG0157; EC 2.4.2.19): F1C76_13490 (QNG39235.1, 285 aa)
- PncB, Nicotinate phosphoribosyltransferase (COG1488; EC 6.3.4.21): F1C76_16335 (QNG37939.1, 427 aa)
- NadD, Nicotinate mononucleotide adenylyltransferase (COG1057; EC 2.7.7.18): F1C76_17130 (QNG39331.1, 198 aa)
- NadE, NAD+ synthase (COG0171; EC 6.3.1.5): F1C76_11610 (QNG37152.1, 673 aa)
- PncC, Nicotinamide mononucleotide deamidase (COG1546; EC 3.5.1.42): F1C76_02970 (QNG35697.1, 154 aa), F1C76_10280 (QNG36923.1, 426 aa)
Not found in this genome: NadR (COG1056), NadR3 (COG3172)

Pathway or system: NAD biosynthesis.
